S-adenosyl-L-methionine biosynthesis in Selenomonas sputigena ATCC 35185

Class: Amino-acid biosynthesis. Proteins placed by automatic annotation (unreviewed entries).

Sub-pathway: S-adenosyl-L-methionine from L-methionine
Step 1 of 1: methionine adenosyltransferase (EC 2.5.1.6). Genes: metK (Selsp_1619, F4EV85)
  L-methionine + ATP + H2O = S-adenosyl-L-methionine + phosphate + diphosphate [RHEA:21080]
